# Vancomycin resistance - Polyangium aurulentum
KEGG pathway pauu01502
Organism: Polyangium aurulentum (Prokaryotes > Bacteria > Myxococcota > Polyangium)
Derived from the reference map by orthology, which does not show that the pathway is active here.
Class: Human Diseases > Drug resistance: antimicrobial

Vancomycin (VCM) is a glycopeptide antibiotic agent that inhibits the synthesis of peptidolgycan in the production of bacterial cell walls. It is active in most Gram-positive bacteria and acts by binding to the D-Ala-D-Ala C-terminus of pentapeptide, thus blocking the addition of subunits to the peptidoglycan backbone. The resistance to VCM was first described among enterococci in the late 1980s in Europe. Subsequently, vancomycin-resistant enteococci (VRE) have been observed in many countries. The genes encoding resistance are carried on plasmids that can tranfer themselves from cell to cell and on tranponsons that can jump from plamids to the chromosome. Up to now, at least six resistance operon types are characterized, namely VanA, VanB, VanC, VanD, VanE and VanG. The VanA and VanB operons are detected on plasmids or in the chromosome, whereas the rest are found in the chromosome. In addition, Streptomyces, which is non-pathogenic, non-glycopeptide-producing actinomycete, also shows high-level resistance to VCM. In Streptomyces, novel genes (vanK and vanJ) are characterized with no counterparts found in the resistance clusters of pathogenic bacteria. The expression of vancomycin resistance pathway is induced by the VanS-VanR two component system, and D-Ala-D-Lac or D-Ala-D-Ser dipsipeptides are formed in place of D-Ala-D-Ala dipeptide. Thus, VCM cannot bind to pentadepsipeptide[D-Lac] or pentadepsipeptide[D-Ser]. The D-Ala-D-Lac variation shows high levels of resistance to VCM, especially in VanA type, wheras the D-Ala-D-Ser variation shows low levels of resistance. The modified pepidoglycan can interact with cross-linking enzymes (PBPs), thus cell wall is successfully formed.

## Genes
- E8A73_003760: D-alanine--D-alanine ligase [K01921; EC 6.3.2.4]
- E8A73_015165: D-alanine--D-alanine ligase [K01921; EC 6.3.2.4]
- alr (E8A73_018325): alanine racemase [K01775; EC 5.1.1.1]
- murF (E8A73_005880): UDP-N-acetylmuramoyl-tripeptide--D-alanyl-D-alanine ligase [K01929; EC 6.3.2.10]
- mraY (E8A73_005875): phospho-N-acetylmuramoyl-pentapeptide-transferase [K01000; EC 2.7.8.13]
- murG (E8A73_005860): undecaprenyldiphospho-muramoylpentapeptide beta-N-acetylglucosaminyltransferase [K02563; EC 2.4.1.227]
